O-Antigen repeat unit biosynthesis - Cedecea davisae
KEGG pathway cdav00542
Organism: Cedecea davisae (Prokaryotes > Bacteria > Enterobacteria > Cedecea)
Projected from a reference pathway through KEGG orthologs, so not all of it need apply to this organism.
Only part of this genome's gene assignments is listed here.
Class: Metabolism > Glycan biosynthesis and metabolism

Genes
- wecA (ACG1VR_22205): UDP-GlcNAc:undecaprenyl-phosphate/decaprenyl-phosphate GlcNAc-1-phosphate transferase [K02851; EC 2.7.8.33, 2.7.8.35]
